Organism: Avibacterium avium. Proteins placed by automatic annotation (unreviewed entries).

Sub-pathway: CoA from (R)-pantothenate
Step 1 of 5: pantothenate kinase (EC 2.7.1.33). Genes: coaA (NCTC11297_00265, A0A379APF6)
  (R)-pantothenate + ATP = (R)-4'-phosphopantothenate + ADP + H(+) [RHEA:16373]
Step 3 of 5: phosphopantothenoylcysteine decarboxylase (EC 4.1.1.36); phosphopantothenate--cysteine ligase (CTP) (EC 6.3.2.5). Genes: coaBC (NCTC11297_00104, A0A379AN49)
  N-[(R)-4-phosphopantothenoyl]-L-cysteine + H(+) = (R)-4'-phosphopantetheine + CO2 [RHEA:16793]
  (R)-4'-phosphopantothenate + L-cysteine + CTP = N-[(R)-4-phosphopantothenoyl]-L-cysteine + CMP + diphosphate + H(+) [RHEA:19397]
Step 4 of 5: pantetheine-phosphate adenylyltransferase (EC 2.7.7.3). Genes: coaD (NCTC11297_00280, A0A379ANW3)
  (R)-4'-phosphopantetheine + ATP + H(+) = 3'-dephospho-CoA + diphosphate [RHEA:19801]
Step 5 of 5: dephospho-CoA kinase (EC 2.7.1.24). Genes: coaE (NCTC11297_01016, A0A379AQY6)
  3'-dephospho-CoA + ATP = ADP + CoA + H(+) [RHEA:18245]

Pathway: coenzyme A biosynthesis (cofactor biosynthesis) in Avibacterium avium.
